A KEGG organism pathway
Organism: Pseudarthrobacter sulfonivorans (Prokaryotes > Bacteria > Actinomycetota > Pseudarthrobacter)
Derived from the reference map by orthology, which does not show that the pathway is active here.

Reactions:
  1-Acyl-sn-glycerol 3-phosphate => Phosphatidate. Phosphatidate + CoA <=> 1-Acyl-sn-glycerol 3-phosphate + Acyl-CoA (R02241, EC 2.3.1.51). Catalysed by 1-acyl-sn-glycerol-3-phosphate acyltransferase: AU252_02600, AU252_02685, AU252_22040.
  sn-Glycerol 3-phosphate => Glycerol. sn-Glycerol 3-phosphate + H2O <=> Glycerol + Orthophosphate (R00841, EC 3.1.3.21). Catalysed by glycerol-1-phosphatase: AU252_02810, AU252_12950.
  Glycerol => sn-Glycerol 3-phosphate. ATP + Glycerol <=> ADP + sn-Glycerol 3-phosphate (R00847, EC 2.7.1.30). Catalysed by glycerol kinase: glpK (AU252_21090).
  1,2-Diacyl-sn-glycerol => Phosphatidate. ATP + 1,2-Diacyl-sn-glycerol <=> ADP + Phosphatidate (R02240, EC 2.7.1.107). Catalysed by diacylglycerol kinase (ATP): AU252_09020, AU252_05285, AU252_10800.
  Digalactosyl-diacylglycerol => 1,2-Diacyl-3-beta-D-galactosyl-sn-glycerol. Digalactosyl-diacylglycerol + H2O <=> 1,2-Diacyl-3-beta-D-galactosyl-sn-glycerol + D-Galactose (R04470, EC 3.2.1.22). Catalysed by alpha-galactosidase: AU252_14390.
  Glycerone => Glycerone phosphate. Phosphoenolpyruvate + Glycerone <=> Pyruvate + Glycerone phosphate (R01012, EC 2.7.1.121). Catalysed by phosphoenolpyruvate---glycerone phosphotransferase subunit DhaK: AU252_08765; phosphoenolpyruvate---glycerone phosphotransferase subunit DhaL: AU252_08760; phosphoenolpyruvate---glycerone phosphotransferase subunit DhaM: AU252_08755.
  D-Glyceraldehyde <=> D-Glycerate. D-Glyceraldehyde + NAD+ + H2O <=> D-Glycerate + NADH + H+ (R01752, EC 1.2.1.3). Catalysed by aldehyde dehydrogenase (NAD+): AU252_01465, AU252_01555, AU252_12555.
  D-Glycerate => 2-Phospho-D-glycerate. D-Glycerate + ATP <=> 2-Phospho-D-glycerate + ADP (R08572, EC 2.7.1.165). Catalysed by glycerate 2-kinase: AU252_13565, AU252_09115.
  Glycerol <=> D-Glyceraldehyde. Glycerol + NADP+ <=> D-Glyceraldehyde + NADPH + H+ (R01041, EC 1.1.1.2). Catalysed by alcohol dehydrogenase (NADP+): AU252_18585.

This pathway is Glycerolipid metabolism - Pseudarthrobacter sulfonivorans.
KEGG pathway psul00561
Class: Metabolism > Lipid metabolism
